# Folate biosynthesis - Paenibacillus ihbetae
KEGG pathway pib00790
Organism: Paenibacillus ihbetae (Prokaryotes > Bacteria > Bacilli > Paenibacillus)
Genes are placed on KEGG's reference pathway by orthology. The organism may not use every step.
Only part of this genome's gene assignments is listed here.
Class: Metabolism > Metabolism of cofactors and vitamins

## Tetrahydrofolate biosynthesis, GTP => THF (module M00126, complete in this genome)
(1) GTP => Formamidopyrimidine nucleoside triphosphate. GTP + H2O <=> Formamidopyrimidine nucleoside triphosphate (R00428, EC 3.5.4.16). Catalysed by GTP cyclohydrolase IA: BBD41_10570.
(2) Formamidopyrimidine nucleoside triphosphate => 2,5-Diaminopyrimidine nucleoside triphosphate. Formamidopyrimidine nucleoside triphosphate + H2O <=> 2,5-Diaminopyrimidine nucleoside triphosphate + Formate (R05046, EC 3.5.4.16). Catalysed by GTP cyclohydrolase IA: BBD41_10570.
(3) 2,5-Diaminopyrimidine nucleoside triphosphate <=> 2,5-Diamino-6-(5'-triphosphoryl-3',4'-trihydroxy-2'-oxopentyl)-amino-4-oxopyrimidine (R05048, EC 3.5.4.16). Catalysed by GTP cyclohydrolase IA: BBD41_10570.
(4) 2,5-Diamino-6-(5'-triphosphoryl-3',4'-trihydroxy-2'-oxopentyl)-amino-4-oxopyrimidine => 7,8-Dihydroneopterin 3'-triphosphate. 7,8-Dihydroneopterin 3'-triphosphate + H2O <=> 2,5-Diamino-6-(5'-triphosphoryl-3',4'-trihydroxy-2'-oxopentyl)-amino-4-oxopyrimidine (R04639, EC 3.5.4.16). Catalysed by GTP cyclohydrolase IA: BBD41_10570.
(5) 7,8-Dihydroneopterin 3'-triphosphate => Dihydroneopterin phosphate. Reaction R04638.
(6) Dihydroneopterin phosphate => 7,8-Dihydroneopterin. Reaction R04621.
- Alternative to steps 5-6: 7,8-Dihydroneopterin 3'-triphosphate => 7,8-Dihydroneopterin. 7,8-Dihydroneopterin 3'-triphosphate + 3 H2O <=> 7,8-Dihydroneopterin + 3 Orthophosphate (R04620, EC 3.1.3.1). Catalysed by alkaline phosphatase: BBD41_29280.
(7) 7,8-Dihydroneopterin => 6-(Hydroxymethyl)-7,8-dihydropterin. 7,8-Dihydroneopterin <=> Glycolaldehyde + 6-(Hydroxymethyl)-7,8-dihydropterin (R03504, EC 4.1.2.25). Catalysed by 7,8-dihydroneopterin aldolase/epimerase/oxygenase: BBD41_13890.
(8) 6-(Hydroxymethyl)-7,8-dihydropterin => 6-Hydroxymethyl-7,8-dihydropterin diphosphate. ATP + 6-(Hydroxymethyl)-7,8-dihydropterin <=> AMP + 6-Hydroxymethyl-7,8-dihydropterin diphosphate (R03503, EC 2.7.6.3). Catalysed by 2-amino-4-hydroxy-6-hydroxymethyldihydropteridine diphosphokinase: BBD41_13885.
(9) From the product of step 7: 6-(Hydroxymethyl)-7,8-dihydropterin => Dihydropteroate. 6-(Hydroxymethyl)-7,8-dihydropterin + 4-Aminobenzoate <=> Dihydropteroate + H2O (R03066, EC 2.5.1.15). Catalysed by dihydropteroate synthase: BBD41_13895.
(10) From the product of step 8: 6-Hydroxymethyl-7,8-dihydropterin diphosphate => Dihydropteroate. 6-Hydroxymethyl-7,8-dihydropterin diphosphate + 4-Aminobenzoate <=> Diphosphate + Dihydropteroate (R03067, EC 2.5.1.15). Catalysed by dihydropteroate synthase: BBD41_13895.
(11) Dihydropteroate => Dihydrofolate. ATP + Dihydropteroate + L-Glutamate <=> ADP + Orthophosphate + Dihydrofolate (R02237, EC 6.3.2.12, 6.3.2.17). Catalysed by dihydrofolate synthase / folylpolyglutamate synthase: BBD41_07275.
(12) Dihydrofolate <=> Tetrahydrofolate. Tetrahydrofolate + NAD+ <=> Dihydrofolate + NADH + H+ (R00936, EC 1.5.1.3). Catalysed by dihydrofolate reductase: BBD41_02850. Alternatively: Tetrahydrofolate + NADP+ <=> Dihydrofolate + NADPH + H+ (R00939, EC 1.5.1.3). Catalysed by dihydrofolate reductase: BBD41_02850.

## PreQ1 biosynthesis, GTP => 7-Aminomethyl-7-deazaguanine (module M00988, complete in this genome)
(1) GTP => Formamidopyrimidine nucleoside triphosphate. Reaction R00428 (BBD41_10570), as in step 1 of module M00126.
(2) Formamidopyrimidine nucleoside triphosphate => 2,5-Diaminopyrimidine nucleoside triphosphate. Reaction R05046 (BBD41_10570), as in step 2 of module M00126.
(3) 2,5-Diaminopyrimidine nucleoside triphosphate => 2,5-Diamino-6-(5'-triphosphoryl-3',4'-trihydroxy-2'-oxopentyl)-amino-4-oxopyrimidine. Reaction R05048 (BBD41_10570), as in step 3 of module M00126.
(4) 2,5-Diamino-6-(5'-triphosphoryl-3',4'-trihydroxy-2'-oxopentyl)-amino-4-oxopyrimidine => 7,8-Dihydroneopterin 3'-triphosphate. Reaction R04639 (BBD41_10570), as in step 4 of module M00126.
(5) 7,8-Dihydroneopterin 3'-triphosphate => 6-Carboxy-5,6,7,8-tetrahydropterin. 7,8-Dihydroneopterin 3'-triphosphate + H2O <=> 6-Carboxy-5,6,7,8-tetrahydropterin + Acetaldehyde + Triphosphate (R09959, EC 4.1.2.50). Catalysed by 6-pyruvoyltetrahydropterin/6-carboxytetrahydropterin synthase: BBD41_07730.
(6) 6-Carboxy-5,6,7,8-tetrahydropterin => 7-Carboxy-7-carbaguanine. 6-Carboxy-5,6,7,8-tetrahydropterin <=> 7-Carboxy-7-carbaguanine + Ammonia (R10002, EC 4.3.99.3). Catalysed by 7-carboxy-7-deazaguanine synthase: BBD41_07735.
(7) 7-Carboxy-7-carbaguanine => 7-Cyano-7-carbaguanine. 2 ATP + Ammonia + 7-Carboxy-7-carbaguanine <=> 2 AMP + 2 Diphosphate + 7-Cyano-7-carbaguanine (R09978, EC 6.3.4.20). Catalysed by 7-cyano-7-deazaguanine synthase: BBD41_07725.
(8) 7-Cyano-7-carbaguanine => 7-Aminomethyl-7-carbaguanine. 7-Aminomethyl-7-carbaguanine + 2 NADP+ <=> 7-Cyano-7-carbaguanine + 2 NADPH + 2 H+ (R07605, EC 1.7.1.13). Catalysed by 7-cyano-7-deazaguanine reductase: BBD41_07740.

## Molybdenum cofactor biosynthesis, GTP => molybdenum cofactor (module M00880, complete in this genome)
(1) GTP => (8S)-3',8-Cyclo-7,8-dihydroguanosine 5'-triphosphate. GTP + S-Adenosyl-L-methionine + Reduced acceptor <=> (8S)-3',8-Cyclo-7,8-dihydroguanosine 5'-triphosphate + 5'-Deoxyadenosine + L-Methionine + Acceptor (R09394, EC 4.1.99.22). Catalysed by GTP 3',8-cyclase: BBD41_16250.
(2) (8S)-3',8-Cyclo-7,8-dihydroguanosine 5'-triphosphate => Precursor Z. (8S)-3',8-Cyclo-7,8-dihydroguanosine 5'-triphosphate + H2O <=> Precursor Z + Diphosphate (R11372, EC 4.6.1.17). Catalysed by cyclic pyranopterin monophosphate synthase: BBD41_19460.
(3) Precursor Z => Molybdopterin. Precursor Z + 2 Thiocarboxy-[sulfur-carrier protein] <=> Molybdopterin + 2 Sulfur-carrier protein (R09395, EC 2.8.1.12). Catalysed by MoaE-MoaD fusion protein: BBD41_20830.
(4) Molybdopterin => Adenylated molybdopterin. ATP + Molybdopterin <=> Diphosphate + Adenylated molybdopterin (R09726, EC 2.7.7.75). Catalysed by molybdopterin adenylyltransferase: BBD41_25040; molybdopterin adenylyltransferase: BBD41_19465.
(5) Adenylated molybdopterin => Molybdoenzyme molybdenum cofactor. Adenylated molybdopterin + Molybdate <=> Molybdoenzyme molybdenum cofactor + AMP + H2O (R09735, EC 2.10.1.1). Catalysed by molybdopterin molybdotransferase: BBD41_02725.

## Further reactions
- GTP => 2,5-Diamino-6-(5-phospho-D-ribosylamino)pyrimidin-4(3H)-one. GTP + 4 H2O <=> Formate + 2,5-Diamino-6-(5-phospho-D-ribosylamino)pyrimidin-4(3H)-one + 2 Orthophosphate (R00425, EC 3.5.4.25). Catalysed by GTP cyclohydrolase II: BBD41_23515; 3,4-dihydroxy 2-butanone 4-phosphate synthase / GTP cyclohydrolase II: BBD41_04330.
- 7,8-Dihydroneopterin 3'-triphosphate => 6-Pyruvoyltetrahydropterin. 7,8-Dihydroneopterin 3'-triphosphate <=> 6-Pyruvoyltetrahydropterin + Triphosphate (R04286, EC 4.2.3.12). Catalysed by 6-pyruvoyltetrahydropterin/6-carboxytetrahydropterin synthase: BBD41_07730.
- 7,8-Dihydroneopterin => 7,8-Dihydroxanthopterin. 7,8-Dihydroneopterin + Oxygen <=> 7,8-Dihydroxanthopterin + Formate + Glycolaldehyde (R11037, EC 1.13.11.81). Catalysed by 7,8-dihydroneopterin aldolase/epimerase/oxygenase: BBD41_13890.
- 7,8-Dihydroneopterin <=> 7,8-Dihydromonapterin (R11073, EC 5.1.99.8). Catalysed by 7,8-dihydroneopterin aldolase/epimerase/oxygenase: BBD41_13890.
- Dihydrofolate <=> Folate. Dihydrofolate + NAD+ <=> Folate + NADH + H+ (R02235, EC 1.5.1.3). Catalysed by dihydrofolate reductase: BBD41_02850.
- Folate => Tetrahydrofolate. Tetrahydrofolate + 2 NAD+ <=> Folate + 2 NADH + 2 H+ (R00937, EC 1.5.1.3). Catalysed by dihydrofolate reductase: BBD41_02850.
- Tetrahydrofolate <=> THF-L-glutamate. ATP + Tetrahydrofolate + L-Glutamate <=> ADP + Orthophosphate + THF-L-glutamate (R00942, EC 6.3.2.17). Catalysed by dihydrofolate synthase / folylpolyglutamate synthase: BBD41_07275.
- Folate => Tetrahydrofolate. Tetrahydrofolate + 2 NADP+ <=> Folate + 2 NADPH + 2 H+ (R00940, EC 1.5.1.3). Catalysed by dihydrofolate reductase: BBD41_02850.
- Dihydrofolate <=> Folate. Dihydrofolate + NADP+ <=> Folate + NADPH + H+ (R02236, EC 1.5.1.3). Catalysed by dihydrofolate reductase: BBD41_02850.
- 4a-Hydroxytetrahydrobiopterin => Dihydrobiopterin. 4a-Hydroxytetrahydrobiopterin <=> Dihydrobiopterin + H2O (R04734, EC 4.2.1.96). Catalysed by 4a-hydroxytetrahydrobiopterin dehydratase: BBD41_13770.
- 7,8-Dihydrobiopterin => Tetrahydrobiopterin. Tetrahydrobiopterin + NADP+ <=> 7,8-Dihydrobiopterin + NADPH + H+ (R11765, EC 1.5.1.3). Catalysed by dihydrofolate reductase: BBD41_02850.
- Molybdoenzyme molybdenum cofactor => Guanylyl molybdenum cofactor. Molybdoenzyme molybdenum cofactor + GTP <=> Guanylyl molybdenum cofactor + Diphosphate (R11581, EC 2.7.7.77). Catalysed by molybdenum cofactor guanylyltransferase: BBD41_16240.
- 4-Amino-4-deoxychorismate => 4-Aminobenzoate. 4-Amino-4-deoxychorismate <=> 4-Aminobenzoate + Pyruvate (R05553, EC 4.1.3.38). Catalysed by 4-amino-4-deoxychorismate lyase: BBD41_13900.
- Chorismate => 4-Amino-4-deoxychorismate. Chorismate + 2 L-Glutamine + H2O <=> 4-Amino-4-deoxychorismate + 2 L-Glutamate + Ammonia (R12939, EC 2.6.1.123). Catalysed by 4-amino-4-deoxychorismate synthase (2-amino-4-deoxychorismate-forming) component II: BBD41_13905; 4-amino-4-deoxychorismate synthase (2-amino-4-deoxychorismate-forming) component I: BBD41_13910.
- THF-polyglutamate <=> THF-polyglutamate. ATP + THF-polyglutamate(n) + L-Glutamate <=> ADP + Orthophosphate + THF-polyglutamate(n+1) (R04241, EC 6.3.2.17). Catalysed by dihydrofolate synthase / folylpolyglutamate synthase: BBD41_07275.

## Modules complete in this genome
- Tetrahydrofolate biosynthesis, GTP => THF (M00126)
- Molybdenum cofactor biosynthesis, GTP => molybdenum cofactor (M00880)
- PreQ1 biosynthesis, GTP => 7-Aminomethyl-7-deazaguanine (M00988)
